beta-Alanine metabolism - Providencia zhijiangensis
KEGG pathway pzj00410
Organism: Providencia zhijiangensis (Prokaryotes > Bacteria > Enterobacteria > Providencia)
Derived from the reference map by orthology, which does not show that the pathway is active here.
Only part of this genome's gene assignments is listed here.
Class: Metabolism > Metabolism of other amino acids

Reactions
  Propenoyl-CoA <=> 3-Hydroxypropionyl-CoA. 3-Hydroxypropionyl-CoA <=> Propenoyl-CoA + H2O (R03045, EC 4.2.1.17). Catalysed by 3-hydroxyacyl-CoA dehydrogenase / enoyl-CoA hydratase / 3-hydroxybutyryl-CoA epimerase: fadJ (QS795_010925); 3-hydroxyacyl-CoA dehydrogenase / enoyl-CoA hydratase / 3-hydroxybutyryl-CoA epimerase / enoyl-CoA isomerase: fadB (QS795_002480).
  beta-Alanine => Pantothenate. ATP + (R)-Pantoate + beta-Alanine <=> AMP + Diphosphate + Pantothenate (R02473, EC 6.3.2.1). Catalysed by pantoate--beta-alanine ligase: panC (QS795_013185).
  L-Aspartate => beta-Alanine. L-Aspartate <=> beta-Alanine + CO2 (R00489, EC 4.1.1.11). Catalysed by aspartate 1-decarboxylase: panD (QS795_013190).
